Pathway: Glycerophospholipid metabolism - Candidatus Brevifilum fermentans
KEGG pathway abat00564
Organism: Candidatus Brevifilum fermentans (Prokaryotes > Bacteria > Chloroflexota > Brevifilum)
Genes are placed on KEGG's reference pathway by orthology. The organism may not use every step.
Only part of this genome's gene assignments is listed here.
Class: Metabolism > Lipid metabolism

Reactions
  Phosphatidate => CDP-diacylglycerol. CTP + Phosphatidate <=> Diphosphate + CDP-diacylglycerol (R01799, EC 2.7.7.41). Catalysed by phosphatidate cytidylyltransferase: cdsA (CFX1CAM_0023).
  1,2-Diacyl-sn-glycerol => Phosphatidate. ATP + 1,2-Diacyl-sn-glycerol <=> ADP + Phosphatidate (R02240, EC 2.7.1.107). Catalysed by diacylglycerol kinase (ATP): CFX1CAM_1006.
  sn-Glycero-3-phosphocholine => sn-Glycerol 3-phosphate + Choline. sn-Glycero-3-phosphocholine + H2O <=> Choline + sn-Glycerol 3-phosphate (R01030, EC 3.1.4.46). Catalysed by glycerophosphoryl diester phosphodiesterase: CFX1CAM_0157, CFX1CAM_0758.
  1-Acyl-sn-glycerol 3-phosphate => Phosphatidate. Phosphatidate + CoA <=> 1-Acyl-sn-glycerol 3-phosphate + Acyl-CoA (R02241, EC 2.3.1.51). Catalysed by 1-acyl-sn-glycerol-3-phosphate acyltransferase: CFX1CAM_0149, CFX1CAM_0222, CFX1CAM_1007, CFX1CAM_1884.
  Glycerone phosphate => sn-Glycerol 1-phosphate. sn-Glycerol 1-phosphate + NAD+ <=> Glycerone phosphate + NADH + H+ (R05679, EC 1.1.1.261). Catalysed by glycerol-1-phosphate dehydrogenase [NAD(P)+]: CFX1CAM_2223.
  Glycerone phosphate => sn-Glycerol 1-phosphate. sn-Glycerol 1-phosphate + NADP+ <=> Glycerone phosphate + NADPH + H+ (R05680, EC 1.1.1.261). Catalysed by glycerol-1-phosphate dehydrogenase [NAD(P)+]: CFX1CAM_2223.
  sn-Glycerol 3-phosphate <=> Glycerone phosphate. sn-Glycerol 3-phosphate + FAD <=> Glycerone phosphate + FADH2 (R00848, EC 1.1.5.3). Catalysed by glycerol-3-phosphate dehydrogenase: CFX1CAM_0338, CFX1CAM_1594.
  Ethanolamine <=> Acetaldehyde. Ethanolamine <=> Acetaldehyde + Ammonia (R00749, EC 4.3.1.7). Catalysed by ethanolamine ammonia-lyase large subunit: eutB (CFX1CAM_0680); ethanolamine ammonia-lyase small subunit: eutC (CFX1CAM_0679); ethanolamine utilization protein EutA: eutA (CFX1CAM_0681).
  sn-Glycero-3-phosphoethanolamine => Ethanolamine + sn-Glycerol 3-phosphate. sn-Glycero-3-phosphoethanolamine + H2O <=> Ethanolamine + sn-Glycerol 3-phosphate (R01470, EC 3.1.4.46). Catalysed by glycerophosphoryl diester phosphodiesterase: CFX1CAM_0157, CFX1CAM_0758.
